Tricarboxylic acid cycle in Chitinivorax tropicus

Class: Carbohydrate metabolism. Proteins placed by automatic annotation (unreviewed entries).

Sub-pathway: isocitrate from oxaloacetate
Step 1 of 2: citrate synthase (unknown stereospecificity) (EC 2.3.3.16); citrate (Si)-synthase (EC 2.3.3.1). Genes: HNQ59_003332 (A0A840MLI9)
  oxaloacetate + acetyl-CoA + H2O = citrate + CoA + H(+) [RHEA:16845]
Step 1 of 2: citrate synthase (unknown stereospecificity) (EC 2.3.3.16); citrate (Si)-synthase (EC 2.3.3.1); 2-methylcitrate synthase (EC 2.3.3.5). Genes: HNQ59_003715 (A0A840MVP0)
  oxaloacetate + acetyl-CoA + H2O = citrate + CoA + H(+) [RHEA:16845]
  propanoyl-CoA + oxaloacetate + H2O = (2S,3S)-2-methylcitrate + CoA + H(+) [RHEA:23780]
Step 2 of 2: aconitate hydratase (EC 4.2.1.3); 2-methylisocitrate dehydratase (EC 4.2.1.99). Genes: HNQ59_003415 (A0A840MY74)
  citrate = D-threo-isocitrate [RHEA:10336]
  (2S,3R)-3-hydroxybutane-1,2,3-tricarboxylate = 2-methyl-cis-aconitate + H2O [RHEA:17941]

Sub-pathway: succinate from succinyl-CoA (ligase route)
Step 1 of 1: succinate--CoA ligase (ADP-forming) (EC 6.2.1.5); succinate--CoA ligase (GDP-forming) (EC 6.2.1.4). Genes: sucC (HNQ59_003336, A0A840MN08), sucD (HNQ59_003337, A0A840MSH0)
  succinate + ATP + CoA = succinyl-CoA + ADP + phosphate [RHEA:17661]
  GTP + succinate + CoA = succinyl-CoA + GDP + phosphate [RHEA:22120]

Sub-pathway: fumarate from succinate (eukaryal route)
Step 1 of 1: succinate dehydrogenase (EC 1.3.5.1). Genes: HNQ59_003329 (A0A840MXZ4)
  a quinone + succinate = fumarate + a quinol [RHEA:40523]

Sub-pathway: (S)-malate from fumarate
Step 1 of 1: fumarate hydratase (EC 4.2.1.2). Genes: fumC (HNQ59_003735, A0A840MVR2)
  (S)-malate = fumarate + H2O [RHEA:12460]

Not placed at a step:
Other members. Genes: HNQ59_000802 (A0A840MMV8), HNQ59_003328 (A0A840MNK9)
